Organism: Daucus carota
Source: MapMan bin assignment (PLAZA 5.0)

Genes assigned to this bin (4):
DCAR_019256, DCAR_019740, DCAR_020971, DCAR_021138

MapMan bin: Protein modification > phosphorylation > protein tyrosine phosphatase (PTP) superfamily > atypical PTP phosphatase (PFA-DSP)
Identifier: 18.4.24.4
Parent bin: Protein modification > phosphorylation > protein tyrosine phosphatase (PTP) superfamily
